Purine nucleoside salvage in Desulforamulus ruminis DSM 2154

Class: Purine metabolism. Proteins placed by automatic annotation (unreviewed entries).

Member: purine-nucleoside phosphorylase (EC 2.4.2.1). Genes: Desru_1787 (F6DTI8)
  a purine D-ribonucleoside + phosphate = a purine nucleobase + alpha-D-ribose 1-phosphate [RHEA:19805]
